L-methionine biosynthesis via de novo pathway in Caballeronia zhejiangensis

Class: Amino-acid biosynthesis. Proteins placed by automatic annotation (unreviewed entries).

Sub-pathway: L-homoserine from L-aspartate
Step 1 of 3: aspartate kinase (EC 2.7.2.4). Genes: BG60_15110 (A0A656QE20)
  L-aspartate + ATP = 4-phospho-L-aspartate + ADP [RHEA:23776]
Step 2 of 3: aspartate-semialdehyde dehydrogenase (EC 1.2.1.11). Genes: asd (BG60_37275, A0A656QL81)
  L-aspartate 4-semialdehyde + phosphate + NADP(+) = 4-phospho-L-aspartate + NADPH + H(+) [RHEA:24284]

Sub-pathway: L-methionine from L-homocysteine (MetE route)
Step 1 of 1: 5-methyltetrahydropteroyltriglutamate--homocysteine S-methyltransferase (EC 2.1.1.14). Genes: metE (BG60_00080, A0A656QV60)
  5-methyltetrahydropteroyltri-L-glutamate + L-homocysteine = tetrahydropteroyltri-L-glutamate + L-methionine [RHEA:21196]

Sub-pathway: L-methionine from L-homocysteine (MetH route)
Step 1 of 1: methionine synthase (EC 2.1.1.13). Genes: BG60_12785 (A0A656QPK7)
  (6S)-5-methyl-5,6,7,8-tetrahydrofolate + L-homocysteine = (6S)-5,6,7,8-tetrahydrofolate + L-methionine [RHEA:11172]

Sub-pathway: O-succinyl-L-homoserine from L-homoserine
Step 1 of 1: homoserine O-succinyltransferase (EC 2.3.1.46). Genes: metX (BG60_12315, A0A656QTZ7)
  L-homoserine + succinyl-CoA = O-succinyl-L-homoserine + CoA [RHEA:22008]

Not placed at a step:
Other members. Genes: BG60_23285 (A0A656QBE3)
